Peptidoglycan biosynthesis - Acidaminococcus timonensis
KEGG pathway atio00550
Organism: Acidaminococcus timonensis (Prokaryotes > Bacteria > other Bacillota > Acidaminococcus)
Projected from a reference pathway through KEGG orthologs, so not all of it need apply to this organism.
Only part of this genome's gene assignments is listed here.
Class: Metabolism > Glycan biosynthesis and metabolism

Peptidoglycan is a macromolecule made of long aminosugar strands cross-linked by short peptides. It forms the cell wall in bacteria surrounding the cytoplasmic membrane. The glycan strands are typically comprised of repeating N-acetylglucosamine (GlcNAc) and N-acetylmuramic acid (MurNAc) disaccharides. Each MurNAc is linked to a peptide of three to five amino acid residues. Disaccharide subunits are first assembled on the cytoplasmic side of the bacterial membrane on a polyisoprenoid anchor (lipid I and II). Polymerization of disaccharide subunits by transglycosylases and cross-linking of glycan strands by transpeptidases occur on the other side of the membrane. Bacterial cell wall biosynthesis inhibitors form a major class of antibiotics.

Reactions:
UDP-N-acetyl-alpha-D-glucosamine => UDP-N-acetyl-3-(1-carboxyvinyl)-D-glucosamine. Phosphoenolpyruvate + UDP-N-acetyl-alpha-D-glucosamine <=> UDP-N-acetyl-3-(1-carboxyvinyl)-D-glucosamine + Orthophosphate (R00660, EC 2.5.1.7). Catalysed by UDP-N-acetylglucosamine 1-carboxyvinyltransferase: murA (ACFWTX_04200).
UDP-N-acetylmuramoyl-L-alanyl-gamma-D-glutamyl-L-lysine + D-Alanyl-D-alanine => UDPMurNAc(oyl-L-Ala-D-gamma-Glu-L-Lys-D-Ala-D-Ala). ATP + UDP-N-acetylmuramoyl-L-alanyl-gamma-D-glutamyl-L-lysine + D-Alanyl-D-alanine <=> ADP + Orthophosphate + UDPMurNAc(oyl-L-Ala-D-gamma-Glu-L-Lys-D-Ala-D-Ala) (R04573, EC 6.3.2.10). Catalysed by UDP-N-acetylmuramoyl-tripeptide--D-alanyl-D-alanine ligase: ACFWTX_09780.
UDPMurNAc(oyl-L-Ala-D-gamma-Glu-L-Lys-D-Ala-D-Ala) + di-trans,poly-cis-Undecaprenyl phosphate => MurAc(oyl-L-Ala-D-gamma-Glu-L-Lys-D-Ala-D-Ala)-diphospho-undecaprenol. UDPMurNAc(oyl-L-Ala-D-gamma-Glu-L-Lys-D-Ala-D-Ala) + di-trans,poly-cis-Undecaprenyl phosphate <=> UMP + MurAc(oyl-L-Ala-D-gamma-Glu-L-Lys-D-Ala-D-Ala)-diphospho-undecaprenol (R05629, EC 2.7.8.13). Catalysed by phospho-N-acetylmuramoyl-pentapeptide-transferase: mraY (ACFWTX_09785).
UDP-N-acetylmuramoyl-L-alanyl-gamma-D-glutamyl-meso-2,6-diaminopimelate + D-Alanyl-D-alanine => UDP-N-acetylmuramoyl-L-alanyl-D-glutamyl-6-carboxy-L-lysyl-D-alanyl-D-alanine. ATP + UDP-N-acetylmuramoyl-L-alanyl-gamma-D-glutamyl-meso-2,6-diaminopimelate + D-Alanyl-D-alanine <=> ADP + Orthophosphate + UDP-N-acetylmuramoyl-L-alanyl-D-glutamyl-6-carboxy-L-lysyl-D-alanyl-D-alanine (R04617, EC 6.3.2.10). Catalysed by UDP-N-acetylmuramoyl-tripeptide--D-alanyl-D-alanine ligase: ACFWTX_09780.
UDP-N-acetylmuramoyl-L-alanyl-D-glutamyl-6-carboxy-L-lysyl-D-alanyl-D-alanine + di-trans,poly-cis-Undecaprenyl phosphate => Undecaprenyl-diphospho-N-acetylmuramoyl-L-alanyl-D-glutamyl-meso-2,6-diaminopimeloyl-D-alanyl-D-alanine. UDP-N-acetylmuramoyl-L-alanyl-D-glutamyl-6-carboxy-L-lysyl-D-alanyl-D-alanine + di-trans,poly-cis-Undecaprenyl phosphate <=> UMP + Undecaprenyl-diphospho-N-acetylmuramoyl-L-alanyl-D-glutamyl-meso-2,6-diaminopimeloyl-D-alanyl-D-alanine (R05630, EC 2.7.8.13). Catalysed by phospho-N-acetylmuramoyl-pentapeptide-transferase: mraY.

Other genes on the map:
mrdA (ACFWTX_04800): penicillin-binding protein 2 [K05515; EC 3.4.16.4]
rodA (ACFWTX_04795): peptidoglycan glycosyltransferase [K05837; EC 2.4.99.28]
